Organism: Muricoccus nepalensis. Proteins placed by automatic annotation (unreviewed entries).

Member: aldose 1-epimerase (EC 5.1.3.3). Genes: EAH89_18465 (A0A502FSK0)
  alpha-D-glucose = beta-D-glucose [RHEA:10264]

Pathway: hexose metabolism (carbohydrate metabolism) in Muricoccus nepalensis.
